Organism: Blastochloris viridis ATCC 19567, genome GCF_001402875.1 (Alphaproteobacteria); 7 of 16 orthologous groups of one pathway present.

- RpoA, DNA-directed RNA polymerase, alpha subunit/40 kD subunit (COG0202): BVIR_RS06800 (WP_055037017.1, 338 aa)
- RpoB, DNA-directed RNA polymerase, beta subunit/140 kD subunit (COG0085): BVIR_RS06640 (WP_055036986.1, 1376 aa)
- RpoC, DNA-directed RNA polymerase, beta' subunit/160 kD subunit (COG0086): BVIR_RS06645 (WP_055036987.1, 1397 aa)
- RpoD, DNA-directed RNA polymerase, sigma subunit (sigma70/sigma32) (COG0568): BVIR_RS00205 (WP_055035922.1, 290 aa), BVIR_RS03125 (WP_055036391.1, 298 aa), BVIR_RS04355 (WP_082416687.1, 685 aa)
- RpoE, DNA-directed RNA polymerase specialized sigma subunit, sigma24 family (COG1595): BVIR_RS00620 (WP_082416514.1, 181 aa), BVIR_RS00630 (WP_055035992.1, 265 aa), BVIR_RS01355 (WP_055036111.1, 227 aa), BVIR_RS04345 (WP_082416685.1, 214 aa), BVIR_RS10190 (WP_055037567.1, 201 aa), BVIR_RS12770 (WP_055038006.1, 186 aa), BVIR_RS15640 (WP_055038468.1, 188 aa), BVIR_RS16380 (WP_082416884.1, 187 aa), BVIR_RS16385 (WP_082416892.1, 208 aa)
- RpoN, DNA-directed RNA polymerase specialized sigma subunit, sigma54 homolog (COG1508): BVIR_RS02530 (WP_055036297.1, 511 aa)
- RpoZ, DNA-directed RNA polymerase, subunit K/omega (COG1758): BVIR_RS03955 (WP_055036527.1, 130 aa)
Not found in this genome: RpoE (COG3343), RpoEps (COG5503), RpoF (COG1460), FliA (COG1191), RPB5 (COG2012), RPB7 (COG1095), RPB9 (COG1594), RPB11 (COG1761), RPC10 (COG1996)

Pathway or system: RNA polymerase.
